AMP biosynthesis via de novo pathway in Spizaetus tyrannus

Class: Purine metabolism. Proteins placed by automatic annotation (unreviewed entries).

Sub-pathway: AMP from IMP
Step 1 of 2: adenylosuccinate synthase (EC 6.3.4.4). Genes: Adss (SPITYR_R08570, A0A7L0BSU2)
  IMP + L-aspartate + GTP = N(6)-(1,2-dicarboxyethyl)-AMP + GDP + phosphate + 2 H(+) [RHEA:15753]
Step 2 of 2: adenylosuccinate lyase (EC 4.3.2.2). Genes: Adsl (SPITYR_R01787, A0A7L0BT72)
  (2S)-2-[5-amino-1-(5-phospho-beta-D-ribosyl)imidazole-4-carboxamido]succinate = 5-amino-1-(5-phospho-beta-D-ribosyl)imidazole-4-carboxamide + fumarate [RHEA:23920]
  N(6)-(1,2-dicarboxyethyl)-AMP = fumarate + AMP [RHEA:16853]
